Amino Acid Metabolism in Lysobacter antibioticus ATCC 29479
Subsystem of EMBL GEMs Lysobacter antibioticus ATCC 29479, a genome-scale metabolic model of Lysobacter antibioticus ATCC 29479. It holds 3 reactions and 2 genes.
The model file names no subsystems; reactions are grouped by the subsystem or pathway that their identifiers have in BiGG, VMH, KEGG or MetaCyc, so a group may be only a fragment of its pathway.

1. L-alanine dehydrogenase, EC 1.4.1.1
   L-Alanine + H2O + NAD+ → H+ + NADH + Ammonium + Pyruvate  (cytosol)
   Genes: WP_057918100.1

2. Ornithine transacetylase, EC 2.3.1.35
   N2-Acetyl-L-ornithine + L-Glutamate ⇌ N-Acetyl-L-glutamate + Ornithine  (cytosol)
   Genes: WP_082638188.1

3. Phosphoserine:homoserine phosphotransferase
   L-Homoserine + O-Phospho-L-serine → O-Phospho-L-homoserine + L-Serine  (cytosol)